One subsystem of Gemmobacter-aquarius (paromita98/RECONSTRUCTION-OF-GENOME-SCALE-METABOLIC-MODEL), a genome-scale metabolic model of Paragemmobacter aquarius: 9 reactions.

1. Androsterone:NAD+ oxidoreductase, EC 1.1.1.213
   NAD + Androsterone <=> H+ + NADH + Androstanedione  (cytosol)

2. Androsterone:NADP+ oxidoreductase, EC 1.1.1.213
   NADP + Androsterone <=> H+ + NADPH + Androstanedione  (cytosol)

3. 3alpha,7alpha-Dihydroxy-5beta-cholestane:NAD+ oxidoreductase (B-specific), EC 1.1.1.213
   NAD + 5beta-Cholestane-3alpha,7alpha-diol <=> H+ + NADH + 7alpha-Hydroxy-5beta-cholestan-3-one  (cytosol)

4. 3alpha,7alpha-Dihydroxy-5beta-cholestane:NADP+ oxidoreductase (B-specific), EC 1.1.1.213
   NADP + 5beta-Cholestane-3alpha,7alpha-diol <=> H+ + NADPH + 7alpha-Hydroxy-5beta-cholestan-3-one  (cytosol)

5. 3alpha,7alpha,12alpha-Trihydroxy-5beta-cholestane:NAD+ oxidoreductase (B-specific), EC 1.1.1.213
   NAD + 3alpha,7alpha,12alpha-Trihydroxycoprostane <=> H+ + NADH + 7alpha,12alpha-Dihydroxy-5beta-cholestan-3-one  (cytosol)

6. 3alpha,7alpha,12alpha-Trihydroxy-5beta-cholestane:NADP+ oxidoreductase (B-specific), EC 1.1.1.213
   NADP + 3alpha,7alpha,12alpha-Trihydroxycoprostane <=> H+ + NADPH + 7alpha,12alpha-Dihydroxy-5beta-cholestan-3-one  (cytosol)

7. 3alpha-hydroxy-5alpha-pregnan-20-one:NADP+ 3-oxidoreductase(A-specific), EC 1.1.1.213
   H+ + NADPH + 5alpha-Pregnane-3,20-dione <=> NADP + 3-alpha-OH DHP  (cytosol)

8. 3alpha,21-dihydroxy-5alpha-pregnan-20-one:NADP+ 3-oxidoreductase(A-specific), EC 1.1.1.213
   H+ + NADPH + Allopregnane-21-ol-3,20-dione <=> NADP + 5-alpha-THDOC  (cytosol)

9. 5alpha-pregnane-3alpha,20alpha-diol:NADP+ oxidoreductase(A-specific), EC 1.1.1.213
   H+ + NADPH + Allopregnan-20alpha-ol-3-one <=> NADP + Allopregnane-3alpha,20alpha-diol  (cytosol)

Subsystem: allopregnanolone biosynthesis